Pyridoxal 5'-phosphate biosynthesis in Rhodococcus wratislaviensis NBRC 100605

Class: Cofactor biosynthesis. Proteins placed by automatic annotation (unreviewed entries).

Member: pyridoxal 5'-phosphate synthase (glutamine hydrolyzing) (EC 4.3.3.6); glutaminase (EC 3.5.1.2). Genes: pdxT (RW1_063_00050, X0QDD9)
  aldehydo-D-ribose 5-phosphate + D-glyceraldehyde 3-phosphate + L-glutamine = pyridoxal 5'-phosphate + L-glutamate + phosphate + 3 H2O + H(+) [RHEA:31507]
  L-glutamine + H2O = L-glutamate + NH4(+) [RHEA:15889]
